Pathway: Arginine biosynthesis - Gymnodraco acuticeps
KEGG pathway gacu00220
Organism: Gymnodraco acuticeps (Eukaryotes > Animals > Fishes > other Teleostei)
Projected from a reference pathway through KEGG orthologs, so not all of it need apply to this organism.
Class: Metabolism > Amino acid metabolism

## Urea cycle (module M00029, complete in this genome)
(1) Ammonia => Carbamoyl phosphate. 2 ATP + Ammonia + CO2 + H2O <=> 2 ADP + Orthophosphate + Carbamoyl phosphate (R00149, EC 6.3.4.16). Catalysed by carbamoyl-phosphate synthase (ammonia): cps1 (117538394).
(2) Carbamoyl phosphate + L-Ornithine => L-Citrulline. Carbamoyl phosphate + L-Ornithine <=> Orthophosphate + L-Citrulline (R01398, EC 2.1.3.3). Catalysed by ornithine carbamoyltransferase: otc (117544582).
(3) L-Citrulline + L-Aspartate => N-(L-Arginino)succinate. ATP + L-Citrulline + L-Aspartate <=> AMP + Diphosphate + N-(L-Arginino)succinate (R01954, EC 6.3.4.5). Catalysed by argininosuccinate synthase: ass1 (117538884).
(4) N-(L-Arginino)succinate => L-Arginine + Fumarate. N-(L-Arginino)succinate <=> Fumarate + L-Arginine (R01086, EC 4.3.2.1). Catalysed by argininosuccinate lyase: asl (117540211).
(5) L-Arginine => L-Ornithine + Urea. L-Arginine + H2O <=> L-Ornithine + Urea (R00551, EC 3.5.3.1). Catalysed by arginase: arg2 (117557532).

## Ornithine-ammonia cycle (module M00978, partly present)
(1) Ammonia => L-Glutamine. ATP + L-Glutamate + Ammonia <=> ADP + Orthophosphate + L-Glutamine (R00253, EC 6.3.1.2). Catalysed by glutamine synthetase: 117539961, glula (117558364), glulb (117559087).
(2) L-Glutamine => Carbamoyl phosphate. 2 ATP + L-Glutamine + HCO3- + H2O <=> 2 ADP + Orthophosphate + L-Glutamate + Carbamoyl phosphate (R00575, EC 6.3.5.5). Catalysed by carbamoyl-phosphate synthase / aspartate carbamoyltransferase / dihydroorotase: cad (117535928).
(3) Carbamoyl phosphate => L-Citrulline. Reaction R01398 (otc), as in step 2 of module M00029.
(4) L-Citrulline => N-(L-Arginino)succinate. Reaction R01954 (ass1), as in step 3 of module M00029.
(5) N-(L-Arginino)succinate => L-Arginine. Reaction R01086 (asl), as in step 4 of module M00029.
(6) L-Arginine => CO2 + Ammonia. Reaction R13308. No gene is listed for this step.

## Further reactions
N-Acetylornithine => L-Ornithine. N-Acetylornithine + H2O <=> Acetate + L-Ornithine (R00669, EC 3.5.1.14). Catalysed by aminoacylase: 117548236.
L-Glutamate <=> Ammonia. L-Glutamate + NAD+ + H2O <=> 2-Oxoglutarate + Ammonia + NADH + H+ (R00243, EC 1.4.1.3). Catalysed by glutamate dehydrogenase (NAD(P)+): glud1b (117544226), 117555677.
L-Glutamate <=> Ammonia. L-Glutamate + NADP+ + H2O <=> 2-Oxoglutarate + Ammonia + NADPH + H+ (R00248, EC 1.4.1.3). Catalysed by glutamate dehydrogenase (NAD(P)+): glud1b, 117555677.
L-Arginine <=> L-Citrulline. 2 L-Arginine + 4 Oxygen + 3 NADPH + 3 H+ <=> 2 Nitric oxide + 2 L-Citrulline + 3 NADP+ + 4 H2O (R00557, EC 1.14.13.39). Catalysed by nitric-oxide synthase, brain: nos1 (117552032).
L-Glutamine => Ammonia. L-Glutamine + H2O <=> L-Glutamate + Ammonia (R00256, EC 3.5.1.2, 6.3.5.5). Catalysed by glutaminase: gls2b (117539524), glsb (117549476); carbamoyl-phosphate synthase / aspartate carbamoyltransferase / dihydroorotase: cad.
2-Oxoglutarate => L-Glutamate. L-Alanine + 2-Oxoglutarate <=> Pyruvate + L-Glutamate (R00258, EC 2.6.1.2). Catalysed by alanine transaminase: si:ch211-217a12.1 (117535568), gpt2 (117545343), gpt2l (117557877), 117558340, 117560593, 117560596.
2-Oxoglutarate => L-Glutamate. L-Aspartate + 2-Oxoglutarate <=> Oxaloacetate + L-Glutamate (R00355, EC 2.6.1.1). Catalysed by aspartate aminotransferase, cytoplasmic: got1 (117538210), 117549538, got1l1 (117561139); aspartate aminotransferase, mitochondrial: 117533335.

## Modules complete in this genome
Urea cycle (M00029)
Arginine biosynthesis, ornithine => arginine (M00844)
